Organism: Oriolus oriolus. Proteins placed by automatic annotation (unreviewed entries).

Member: phosphatidylinositol N-acetylglucosaminyltransferase (EC 2.4.1.198). Genes: Piga (ORIORI_R09694, A0A7L1PYT6)
  a 1,2-diacyl-sn-glycero-3-phospho-(1D-myo-inositol) + UDP-N-acetyl-alpha-D-glucosamine = a 6-(N-acetyl-alpha-D-glucosaminyl)-1-(1,2-diacyl-sn-glycero-3-phospho)-1D-myo-inositol + UDP + H(+) [RHEA:14789]
Other members. Genes: Pign (ORIORI_R04119, A0A7L1P4Q4), Pigh (ORIORI_R03227, A0A7L1P618), Pigg (ORIORI_R02845, A0A7L1P7X1), Pigw (ORIORI_R03285, A0A7L1PDB9), Pigv (ORIORI_R00866, A0A7L1PG06), Pigu (ORIORI_R03610, A0A7L1PIV0), Pigc (ORIORI_R04031, A0A7L1PLW2), Pigp (ORIORI_R05742, A0A7L1PM64), Pigf (ORIORI_R09455, A0A7L1PP73), Pigm (ORIORI_R00406, A0A7L1PTP4), Pigl (ORIORI_R09959, A0A7L1PU11), Pigx (ORIORI_R03066, A0A7L1Q048), Pigs (ORIORI_R11153, A0A7L1Q142), Pigk (ORIORI_R00173, A0A7L1Q4K1)

Pathway: glycosylphosphatidylinositol-anchor biosynthesis (glycolipid biosynthesis) in Oriolus oriolus.
